30138.t000133 targets
Ricinus communis, PlantRegMap

Method: promoter motif matches that lie in conserved elements or pass the FunTFBS conservation filter

Targets with a functional binding site (FunTFBS) (7):
28180.t000015, 30190.t000146, 30100.t000007, 30169.t000232, 29852.t000006, 29687.t000010, 29751.t000074

Targets with a motif in a conserved element (28):
27961.t000001 28202.t000001 29568.t000009 29598.t000031 29607.t000004 29620.t000009 29620.t000028 29630.t000040 29647.t000030 29647.t000031 29673.t000005 29764.t000011 29764.t000023 29822.t000173 29836.t000012 29844.t000101 29848.t000132 29848.t000255 30061.t000008 30076.t000028 30128.t000018 30128.t000283 30128.t000309 30169.t000065 30169.t000357
30185.t000016 30190.t000240 30190.t000548
